A KEGG organism pathway
Organism: Candidatus Kaistella beijingensis (Prokaryotes > Bacteria > Bacteroidota > Kaistella)
Genes are placed on KEGG's reference pathway by orthology. The organism may not use every step.

Reactions
Acetyl-CoA <=> Acetoacetyl-CoA. 2 Acetyl-CoA <=> CoA + Acetoacetyl-CoA (R00238, EC 2.3.1.9). Catalysed by acetyl-CoA C-acetyltransferase: J4771_00565.
(S)-3-Hydroxy-3-methylglutaryl-CoA => Acetoacetate + Acetyl-CoA. (S)-3-Hydroxy-3-methylglutaryl-CoA <=> Acetyl-CoA + Acetoacetate (R01360, EC 4.1.3.4). Catalysed by hydroxymethylglutaryl-CoA lyase: J4771_08275.
Succinate semialdehyde => Succinate. Succinate semialdehyde + NAD+ + H2O <=> Succinate + NADH + H+ (R00713, EC 1.2.1.16). Catalysed by succinate-semialdehyde dehydrogenase / glutarate-semialdehyde dehydrogenase: J4771_05590.
Succinate semialdehyde => Succinate. Succinate semialdehyde + NADP+ + H2O <=> Succinate + NADPH + H+ (R00714, EC 1.2.1.16, 1.2.1.79). Catalysed by succinate-semialdehyde dehydrogenase / glutarate-semialdehyde dehydrogenase: J4771_05590.
Acetoacetate <=> Acetoacetyl-CoA. Succinyl-CoA + Acetoacetate <=> Succinate + Acetoacetyl-CoA (R00410, EC 2.8.3.5). Catalysed by 3-oxoacid CoA-transferase subunit A: J4771_04510; 3-oxoacid CoA-transferase subunit B: J4771_04505.
Succinate <=> Fumarate. Quinone + Succinate <=> Hydroquinone + Fumarate (R02164, EC 1.3.5.1). Catalysed by succinate dehydrogenase flavoprotein subunit: J4771_07225; succinate dehydrogenase iron-sulfur subunit: J4771_07220; succinate dehydrogenase cytochrome b subunit: J4771_07230.
Crotonoyl-CoA <=> (S)-3-Hydroxybutanoyl-CoA. (S)-3-Hydroxybutanoyl-CoA <=> Crotonoyl-CoA + H2O (R03026, EC 4.2.1.150). Catalysed by short-chain-enoyl-CoA hydratase: J4771_10090.
(S)-3-Hydroxybutanoyl-CoA <=> Acetoacetyl-CoA. (S)-3-Hydroxybutanoyl-CoA + NAD+ <=> Acetoacetyl-CoA + NADH + H+ (R01975, EC 1.1.1.35). Catalysed by 3-hydroxyacyl-CoA dehydrogenase: J4771_02815.
(S)-3-Hydroxybutanoyl-CoA <=> Acetoacetyl-CoA. (S)-3-Hydroxybutanoyl-CoA + NADP+ <=> Acetoacetyl-CoA + NADPH + H+ (R01976, EC 1.1.1.157). Catalysed by 3-hydroxybutyryl-CoA dehydrogenase: J4771_00305, J4771_01310, J4771_11320.

This pathway is Butanoate metabolism - Candidatus Kaistella beijingensis.
KEGG pathway kbe00650
Class: Metabolism > Carbohydrate metabolism
